Organism: Spirodela polyrhiza
Source: MapMan bin assignment (MapMan store resource 545)

Genes assigned to this bin (1):
- spipo14g0058000

MapMan bin: Protein biosynthesis > ribosome biogenesis > rRNA biosynthesis > post-transcriptional rRNA modification > pseudouridylation > H/ACA small nucleolar ribonucleoprotein (snoRNP) rRNA pseudouridylation complex > non-core component Nhp2/Naf1
Identifier: 17.1.1.2.2.1.4
Parent bin: Protein biosynthesis > ribosome biogenesis > rRNA biosynthesis > post-transcriptional rRNA modification > pseudouridylation > H/ACA small nucleolar ribonucleoprotein (snoRNP) rRNA pseudouridylation complex
